# Photosynthesis > photophosphorylation > photosystem II > repair and reassembly cycle > assembly factor (CYP38)

Organism: Acer truncatum
Source: MapMan bin assignment (PLAZA 5.0)

Genes assigned to this bin (2):
- Atru.BG.27.p
- Atru.BG.243.p

Identifier: 1.1.1.4.8
Parent bin: Photosynthesis > photophosphorylation > photosystem II > repair and reassembly cycle
